A KEGG organism pathway
Organism: Helicobacter winghamensis (Prokaryotes > Bacteria > Campylobacterota > Helicobacter)
Projected from a reference pathway through KEGG orthologs, so not all of it need apply to this organism.

## Reaction sequence 1
(1) Pyruvate => (S)-2-Acetolactate. (S)-2-Acetolactate + CO2 <=> 2 Pyruvate (R00226, EC 2.2.1.6). Catalysed by acetolactate synthase I/II/III large subunit: A0Z60_01200; acetolactate synthase I/III small subunit: ilvN (A0Z60_01195).
(2) (S)-2-Acetolactate <=> 3-Hydroxy-3-methyl-2-oxobutanoic acid (R05071, EC 1.1.1.86). Catalysed by ketol-acid reductoisomerase: ilvC (A0Z60_01425).
(3) 3-Hydroxy-3-methyl-2-oxobutanoic acid <=> (R)-2,3-Dihydroxy-3-methylbutanoate. (R)-2,3-Dihydroxy-3-methylbutanoate + NADP+ <=> 3-Hydroxy-3-methyl-2-oxobutanoic acid + NADPH + H+ (R04440, EC 1.1.1.86). Catalysed by ketol-acid reductoisomerase: ilvC.
* Alternative to steps 2-3: (S)-2-Acetolactate => (R)-2,3-Dihydroxy-3-methylbutanoate. (R)-2,3-Dihydroxy-3-methylbutanoate + NADP+ <=> (S)-2-Acetolactate + NADPH + H+ (R04439, EC 1.1.1.86). Catalysed by ketol-acid reductoisomerase: ilvC.
(4) (R)-2,3-Dihydroxy-3-methylbutanoate => 3-Methyl-2-oxobutanoic acid. (R)-2,3-Dihydroxy-3-methylbutanoate <=> 3-Methyl-2-oxobutanoic acid + H2O (R04441, EC 4.2.1.9). Catalysed by dihydroxy-acid dehydratase: ilvD (A0Z60_07995).
(5) 3-Methyl-2-oxobutanoic acid => L-Valine. L-Valine + 2-Oxoglutarate <=> 3-Methyl-2-oxobutanoic acid + L-Glutamate (R01214, EC 2.6.1.42). Catalysed by branched-chain amino acid aminotransferase: A0Z60_05520.
(6) New starting compound: 2-Oxobutanoate => (S)-2-Aceto-2-hydroxybutanoate. Pyruvate + 2-Oxobutanoate <=> (S)-2-Aceto-2-hydroxybutanoate + CO2 (R08648, EC 2.2.1.6). Catalysed by acetolactate synthase I/II/III large subunit: A0Z60_01200; acetolactate synthase I/III small subunit: ilvN.
(7) (S)-2-Aceto-2-hydroxybutanoate <=> (R)-3-Hydroxy-3-methyl-2-oxopentanoate (R05069, EC 1.1.1.86). Catalysed by ketol-acid reductoisomerase: ilvC.
(8) (R)-3-Hydroxy-3-methyl-2-oxopentanoate <=> (R)-2,3-Dihydroxy-3-methylpentanoate. (R)-2,3-Dihydroxy-3-methylpentanoate + NADP+ <=> (R)-3-Hydroxy-3-methyl-2-oxopentanoate + NADPH + H+ (R05068, EC 1.1.1.86). Catalysed by ketol-acid reductoisomerase: ilvC.
(9) (R)-2,3-Dihydroxy-3-methylpentanoate => (S)-3-Methyl-2-oxopentanoic acid. (R)-2,3-Dihydroxy-3-methylpentanoate <=> (S)-3-Methyl-2-oxopentanoic acid + H2O (R05070, EC 4.2.1.9). Catalysed by dihydroxy-acid dehydratase: ilvD.
(10) (S)-3-Methyl-2-oxopentanoic acid => L-Isoleucine. L-Isoleucine + 2-Oxoglutarate <=> (S)-3-Methyl-2-oxopentanoic acid + L-Glutamate (R02199, EC 2.6.1.42). Catalysed by branched-chain amino acid aminotransferase: A0Z60_05520.

## Reaction sequence 2
(1) 3-Methyl-2-oxobutanoic acid + Acetyl-CoA => alpha-Isopropylmalate. alpha-Isopropylmalate + CoA <=> Acetyl-CoA + 3-Methyl-2-oxobutanoic acid + H2O (R01213, EC 2.3.3.13). Catalysed by 2-isopropylmalate synthase: A0Z60_08375.
(2) alpha-Isopropylmalate <=> (2R,3S)-3-Isopropylmalate. alpha-Isopropylmalate <=> 2-Isopropylmaleate + H2O (R03968, EC 4.2.1.33). Catalysed by 3-isopropylmalate/(R)-2-methylmalate dehydratase large subunit: A0Z60_01920; 3-isopropylmalate/(R)-2-methylmalate dehydratase small subunit: A0Z60_06820. Then: (2R,3S)-3-Isopropylmalate <=> 2-Isopropylmaleate + H2O (R04001, EC 4.2.1.33). Catalysed by 3-isopropylmalate/(R)-2-methylmalate dehydratase large subunit: A0Z60_01920; 3-isopropylmalate/(R)-2-methylmalate dehydratase small subunit: A0Z60_06820.
(3) (2R,3S)-3-Isopropylmalate => 4-Methyl-2-oxopentanoate. (2R,3S)-3-Isopropylmalate + NAD+ <=> (2S)-2-Isopropyl-3-oxosuccinate + NADH + H+ (R04426, EC 1.1.1.85). Catalysed by 3-isopropylmalate dehydrogenase: leuB (A0Z60_06825). Then: 4-Methyl-2-oxopentanoate + CO2 <=> (2S)-2-Isopropyl-3-oxosuccinate (R01652). Non-enzymatic.

## Reaction sequence 3 (genes listed for only part of it)
(1) Pyruvate => (R)-2-Methylmalate. Reaction R07399. No gene is listed for this step.
(2) (R)-2-Methylmalate => 2-Methylmaleate. (R)-2-Methylmalate <=> 2-Methylmaleate + H2O (R03896, EC 4.2.1.35). Catalysed by 3-isopropylmalate/(R)-2-methylmalate dehydratase large subunit: A0Z60_01920; 3-isopropylmalate/(R)-2-methylmalate dehydratase small subunit: A0Z60_06820.
(3) 2-Methylmaleate => D-erythro-3-Methylmalate. 2-Methylmaleate + H2O <=> D-erythro-3-Methylmalate (R03898, EC 4.2.1.35). Catalysed by 3-isopropylmalate/(R)-2-methylmalate dehydratase large subunit: A0Z60_01920; 3-isopropylmalate/(R)-2-methylmalate dehydratase small subunit: A0Z60_06820.
(4) D-erythro-3-Methylmalate => 2-Oxobutanoate. 2-Oxobutanoate + CO2 + NADH + H+ <=> D-erythro-3-Methylmalate + NAD+ (R00994, EC 1.1.1.85). Catalysed by 3-isopropylmalate dehydrogenase: leuB.

## Further reactions
* L-Threonine => 2-Oxobutanoate. L-Threonine <=> 2-Oxobutanoate + Ammonia (R00996, EC 4.3.1.19). Catalysed by threonine dehydratase: A0Z60_01480.
* L-Leucine <=> 4-Methyl-2-oxopentanoate. L-Leucine + 2-Oxoglutarate <=> 4-Methyl-2-oxopentanoate + L-Glutamate (R01090, EC 2.6.1.42). Catalysed by branched-chain amino acid aminotransferase: A0Z60_05520.

Name of this pathway: Valine, leucine and isoleucine biosynthesis - Helicobacter winghamensis
KEGG pathway hwi00290
Class: Metabolism > Amino acid metabolism

## Modules complete in this genome
* Valine/isoleucine biosynthesis, pyruvate => valine / 2-oxobutanoate => isoleucine (M00019)
* Isoleucine biosynthesis, threonine => 2-oxobutanoate => isoleucine (M00570)
* Leucine biosynthesis, 2-oxoisovalerate => 2-oxoisocaproate (M00432)
